# Cyanoamino acid metabolism - Synechococcus sp. CB0101
KEGG pathway sync00460
Organism: Synechococcus sp. CB0101 (Prokaryotes > Bacteria > Cyanobacteriota > Synechococcus)
The steps and any description are KEGG's general ones. This genome's genes are matched to them by orthology.
Class: Metabolism > Metabolism of other amino acids

## Reactions
  L-Asparagine => L-Aspartate. L-Asparagine + H2O <=> L-Aspartate + Ammonia (R00485, EC 3.5.1.1). Catalysed by L-asparaginase: CB0101_00900.
  3-Cyano-L-alanine => gamma-Glutamyl-beta-cyanoalanine. 3-Cyano-L-alanine + L-Glutamate <=> gamma-Glutamyl-beta-cyanoalanine + H2O (R03970, EC 2.3.2.2). Catalysed by gamma-glutamyltranspeptidase / glutathione hydrolase: ggt (CB0101_05630).
  3-Aminopropiononitrile => gamma-Glutamyl-beta-aminopropiononitrile. 3-Aminopropiononitrile + L-Glutamate <=> gamma-Glutamyl-beta-aminopropiononitrile + H2O (R03971, EC 2.3.2.2). Catalysed by gamma-glutamyltranspeptidase / glutathione hydrolase: ggt.
  Dhurrin => (S)-4-Hydroxymandelonitrile. Dhurrin + H2O <=> (S)-4-Hydroxymandelonitrile + beta-D-Glucose (R10035, EC 3.2.1.21). Catalysed by beta-glucosidase: CB0101_01125.
  Glycine <=> L-Serine. 5,10-Methylenetetrahydrofolate + Glycine + H2O <=> Tetrahydrofolate + L-Serine (R00945, EC 2.1.2.1). Catalysed by glycine hydroxymethyltransferase: CB0101_09745.
  Prunasin => Mandelonitrile. Prunasin + H2O <=> Mandelonitrile + D-Glucose (R02558, EC 3.2.1.21). Catalysed by beta-glucosidase: CB0101_01125.
  Amygdalin => Prunasin. Prunasin + D-Glucose <=> Amygdalin + H2O (R02985, EC 3.2.1.21). Catalysed by beta-glucosidase: CB0101_01125.
  Lotaustralin => (2R)-2-Hydroxy-2-methylbutanenitrile. Lotaustralin + H2O <=> (2R)-2-Hydroxy-2-methylbutanenitrile + beta-D-Glucose (R10039, EC 3.2.1.21). Catalysed by beta-glucosidase: CB0101_01125.
  Linamarin => Acetone cyanohydrin. Linamarin + H2O <=> Acetone cyanohydrin + beta-D-Glucose (R10040, EC 3.2.1.21). Catalysed by beta-glucosidase: CB0101_01125.
